Shigellosis - Edwardsiella hoshinae
KEGG pathway eho05131
Organism: Edwardsiella hoshinae (Prokaryotes > Bacteria > Enterobacteria > Edwardsiella)
Projected from a reference pathway through KEGG orthologs, so not all of it need apply to this organism.
Only part of this genome's gene assignments is listed here.
Class: Human Diseases > Infectious disease: bacterial

Genes:
  A9798_11675: pilus assembly protein [K07345]
